Pyrimidine biosynthesis in Kroppenstedtia eburnea DSM 45196

Genome GCF_013282215.1 (Bacilli); 9 of 10 orthologous groups present.

- PyrB, Asparta (COG0540; Hte carbamoyltransferase, catalytic subunit): GXN75_RS11015 (WP_076523326.1, 306 aa)
- AllB, Dihydroorotase (COG0044; EC 3.5.2.3): GXN75_RS10200 (WP_234992502.1, 463 aa), GXN75_RS11010 (WP_076523324.1, 434 aa)
- PyrD, Dihydroorotate dehydrogenase (COG0167; EC 1.3.5.2): GXN75_RS16340 (WP_076523865.1, 360 aa)
- PyrE, Orotate phosphoribosyltransferase (COG0461; EC 2.4.2.10): GXN75_RS10990 (WP_076523316.1, 196 aa)
- PyrF, Orotidine-5'-phosphate decarboxylase (COG0284; EC 4.1.1.23): GXN75_RS10995 (WP_076523318.1, 249 aa)
- Adk, Adenylate kinase (COG0563; EC 2.7.4.3): GXN75_RS01400 (WP_009710933.1, 217 aa)
- PyrH, Uridylate kinase (COG0528; EC 2.7.4.22): GXN75_RS09685 (WP_040387195.1, 241 aa)
- Ndk, Nucleoside diphosphate kinase (COG0105; EC 2.7.4.6): GXN75_RS08625 (WP_076522874.1, 148 aa)
- PyrG, CTP synthase (UTP-ammonia lyase) (COG0504; EC 6.3.4.2): GXN75_RS17060 (WP_076523721.1, 537 aa)
Not found in this genome: PyrC (COG0418)
